Organism: Coffea canephora
Source: MapMan bin assignment (PLAZA 5.0)

Cysteine oxidase (5):
Cc05_g08430, Cc06_g17390, Cc04_g07850, Cc04_g15420, Cc07_g03100

Transferase (1):
Cc02_g06650

Nt-glutamine amidase (1):
Cc06_g17570

Nt-asparagine amidase (1):
Cc02_g27080

MapMan bin: Protein homeostasis > ubiquitin-proteasome system > N-degron pathways > Arg/N-degron pathway > N-terminal modification
Identifier: 19.2.1.2.1
Parent bin: Protein homeostasis > ubiquitin-proteasome system > N-degron pathways > Arg/N-degron pathway
Child terms with annotated genes: Protein homeostasis > ubiquitin-proteasome system > N-degron pathways > Arg/N-degron pathway > N-terminal modification > cysteine oxidase (PCO) (5); Protein homeostasis > ubiquitin-proteasome system > N-degron pathways > Arg/N-degron pathway > N-terminal modification > arginyl-tRNA-protein transferase (ATE) (1); Protein homeostasis > ubiquitin-proteasome system > N-degron pathways > Arg/N-degron pathway > N-terminal modification > Nt-glutamine amidase (NTAQ) (1); Protein homeostasis > ubiquitin-proteasome system > N-degron pathways > Arg/N-degron pathway > N-terminal modification > Nt-asparagine amidase (NTAN) (1)
